Path2Models BMID000000141242: Arginine and proline metabolism
Organism: Helicobacter acinonychis (strain Sheeba)
29 reactions and 15 genes.
The model assigns no subsystems; reactions are grouped by the KEGG pathway of their KEGG reaction, so a group may be only a fragment of its pathway. Arrows are two-way because the pipeline did not curate directions.

1. L-Glutamate:ammonia ligase (ADP-forming), EC 6.3.1.2
   H(+) + L-glutamine zwitterion + ADP + phosphate ⇌ NH4(+) + ATP + L-glutamate  (intracellular)
   Genes: glnA

2. L-Glutamate:NADP+ oxidoreductase (deaminating), EC 1.4.1.13, 1.4.1.2, 1.4.1.3, 1.4.1.4
   H2O + NADP(+) + L-glutamate ⇌ H(+) + NH4(+) + 2-oxoglutarate + NADPH  (intracellular)
   Genes: gdhA or HAC_RS03685

3. L-erythro-4-hydroxyglutamate:2-oxoglutarate aminotransferase, EC 2.6.1.1, 2.6.1.23
   2-oxoglutarate + 4-hydroxy-L-glutamate(1-) ⇌ L-glutamate + D-4-hydroxy-2-oxoglutarate  (intracellular)
   Genes: HAC_RS03685

4. D-4-Hydroxy-2-oxoglutarate glyoxylate-lyase, EC 4.1.1.3, 4.1.2.14, 4.1.3.16
   pyruvate + glyoxylate ⇌ D-4-hydroxy-2-oxoglutarate  (intracellular)
   Genes: HAC_RS02020

5. D-Aspartate:2-oxoglutarate aminotransferase, EC 2.6.1.21
   4-hydroxy-L-glutamate(1-) + oxaloacetate ⇌ D-4-hydroxy-2-oxoglutarate + D-aspartate(1-)  (intracellular)
   Genes: HAC_RS03685

6. (S)-1-pyrroline-5-carboxylate:NAD+ oxidoreductase, EC 1.5.1.-, 1.5.1.12
   2 H2O + (S)-1-pyrroline-5-carboxylate + NAD(+) ⇌ H(+) + NADH(2-) + L-glutamate  (intracellular)
   Genes: HAC_RS06575

7. (S)-1-pyrroline-5-carboxylate:NADP+ oxidoreductase, EC 1.5.1.12
   2 H2O + (S)-1-pyrroline-5-carboxylate + NADP(+) ⇌ H(+) + NADPH + L-glutamate  (intracellular)
   Genes: HAC_RS06575

8. L-Glutamate 5-semialdehyde:NAD+ oxidoreductase, EC 1.5.1.12
   H2O + L-glutamic 5-semialdehyde zwitterion + NAD(+) ⇌ 2 H(+) + NADH(2-) + L-glutamate  (intracellular)
   Genes: HAC_RS06575

9. L-glutamate:NAD+ oxidoreductase (deaminating), EC 1.4.1.2, 1.4.1.3, 1.4.1.4
   H2O + NAD(+) + L-glutamate ⇌ H(+) + NADH(2-) + NH4(+) + 2-oxoglutarate  (intracellular)
   Genes: gdhA or HAC_RS03685

10. L-Proline:NAD+ 5-oxidoreductase, EC 1.5.1.2, 1.5.99.8
   H(+) + H(+) + NADH(2-) + (S)-1-pyrroline-5-carboxylate ⇌ L-proline + NAD(+)  (intracellular)
   Genes: proC or HAC_RS06575

11. trans-4-Hydroxy-L-proline:NAD+ 5-oxidoreductase, EC 1.5.1.12, 1.5.1.2
   H(+) + H(+) + NADH(2-) + 1-pyrroline-3-hydroxy-5-carboxylate ⇌ NAD(+) + trans-4-hydroxy-L-proline zwitterion  (intracellular)
   Genes: proC

12. trans-4-Hydroxy-L-proline:NADP+ 5-oxidoreductase, EC 1.5.1.12, 1.5.1.2
   H(+) + H(+) + NADPH + 1-pyrroline-3-hydroxy-5-carboxylate ⇌ NADP(+) + trans-4-hydroxy-L-proline zwitterion  (intracellular)
   Genes: proC

13. trans-4-Hydroxy-L-proline:(acceptor) oxidoreductase, EC 1.5.-.-, 1.5.1.12, 1.5.99.8
   H(+) + FADH2 + 1-pyrroline-3-hydroxy-5-carboxylate ⇌ trans-4-hydroxy-L-proline zwitterion + FAD  (intracellular)
   Genes: proC

14. L-Proline:NADP+ 5-oxidoreductase, EC 1.5.1.2
   2 H(+) + (S)-1-pyrroline-5-carboxylate + NADPH ⇌ L-proline + NADP(+)  (intracellular)
   Genes: proC or HAC_RS06575

15. L-1-Pyrroline-3-hydroxy-5-carboxylate:NADP+ oxidoreductase, EC 1.5.1.12
   2 H2O + NADP(+) + 1-pyrroline-3-hydroxy-5-carboxylate ⇌ H(+) + 4-hydroxy-L-glutamate(1-) + NADPH  (intracellular)
   Genes: HAC_RS06575

16. L-1-Pyrroline-3-hydroxy-5-carboxylate:NAD+ oxidoreductase, EC 1.5.1.-, 1.5.1.12
   2 H2O + NAD(+) + 1-pyrroline-3-hydroxy-5-carboxylate ⇌ H(+) + NADH(2-) + 4-hydroxy-L-glutamate(1-)  (intracellular)
   Genes: HAC_RS06575

17. L-erythro-4-Hydroxyglutamate:NAD+ oxidoreductase, EC 1.5.1.12, 1.5.99.8
   H2O + L-4-hydroxyglutamate semialdehyde + NAD(+) ⇌ 2 H(+) + NADH(2-) + 4-hydroxy-L-glutamate(1-)  (intracellular)
   Genes: HAC_RS06575

18. L-proline:(acceptor) oxidoreductase, EC 1.5.99.8
   H(+) + AH2 + (S)-1-pyrroline-5-carboxylate ⇌ L-proline + an oxidized electron acceptor  (intracellular)
   Genes: HAC_RS06575 or proC

19. Urea amidohydrolase, EC 3.5.1.5
   2 H(+) + urea + H2O ⇌ CO(2) + 2 NH4(+)  (intracellular)
   Genes: ureB or ureA or ureA or ureB

20. L-arginine carboxy-lyase (agmatine-forming), EC 4.1.1.19
   H(+) + L-argininium(1+) ⇌ CO(2) + agmatinium(2+)  (intracellular)
   Genes: speA

21. N-Carbamoylputrescine amidohydrolase, EC 3.5.1.53
   2 H(+) + N-carbamoylputrescinium(1+) + H2O ⇌ putrescine + CO(2) + NH4(+)  (intracellular)
   Genes: HAC_RS02890

22. carboxyspermidine carboxy-lyase (spermidine-forming), EC 4.1.1.-, 4.1.1.96
   H(+) + carboxyspermidine ⇌ spermidine(3+) + CO(2)  (intracellular)
   Genes: nspC

23. carboxynorspermidine carboxy-lyase (norspermidine-forming), EC 4.1.1.-, 4.1.1.96
   H(+) + carboxynorspermidine ⇌ CO(2) + bis(3-azaniumylpropyl)azanium  (intracellular)
   Genes: nspC

24. S-adenosylmethioninamine:putrescine 3-aminopropyltransferase, EC 2.5.1.16
   H(+) + spermidine(3+) + 5'-S-methyl-5'-thioadenosine ⇌ putrescine + S-adenosylmethioninaminium  (intracellular)
   Genes: HAC_RS05180

25. S-adenosylmethioninamine:spermidine 3-aminopropyltransferase, EC 2.5.1.16, 2.5.1.22
   H(+) + 5'-S-methyl-5'-thioadenosine + spermine(4+) ⇌ spermidine(3+) + S-adenosylmethioninaminium  (intracellular)
   Genes: HAC_RS05180

26. 4-Guanidinobutanamide amidohydrolase, EC 3.5.1.4
   H2O + 4-guanidiniumylbutanamide(1+) ⇌ 4-guanidinobutanoic acid zwitterion + NH4(+)  (intracellular)
   Genes: HAC_RS02455

27. L-Glutamine amidohydrolase, EC 1.4.1.13, 1.4.7.1, 3.5.1.2, 3.5.1.38, 4.3.3.6, 6.3.5.4, 6.3.5.5
   H2O + L-glutamine zwitterion ⇌ NH4(+) + L-glutamate  (intracellular)
   Genes: glnA

28. L-Arginine amidinohydrolase, EC 3.5.3.1
   H2O + L-argininium(1+) ⇌ L-ornithinium(1+) + urea  (intracellular)
   Genes: rocF

29. N-Methylimidazolidine-2,4-dione amidohydrolase (ATP-hydrolysing), EC 3.5.2.14
   2 H(+) + N-carbamoylsarcosinate + ADP + phosphate ⇌ N-methylhydantoin + 2 H2O + ATP  (intracellular)
   Genes: HAC_RS04080

Genes: ureB, ureA, gdhA, HAC_RS03685, glnA, HAC_RS06575, HAC_RS05180, rocF, proC, HAC_RS02020, HAC_RS04080, HAC_RS02455, speA, HAC_RS02890, nspC